Pathway: Sulfoquinovose metabolism - Parageobacillus sp. KH3-4
KEGG pathway parg00566
Organism: Parageobacillus sp. KH3-4 (Prokaryotes > Bacteria > Bacilli > Parageobacillus)
Derived from the reference map by orthology, which does not show that the pathway is active here.

Reactions:
(2S)-3-Sulfolactaldehyde => (S)-3-Sulfolactate. (2S)-3-Sulfolactaldehyde + NADP+ + H2O <=> (S)-3-Sulfolactate + NADPH + H+ (R11678, EC 1.2.1.97). Catalysed by 3-sulfolactaldehyde dehydrogenase: gabD_1 (PspKH34_20790), gabD_2 (PspKH34_21670).
Links (2S)-3-Sulfolactaldehyde and (S)-3-Sulfolactate. (2S)-3-Sulfolactaldehyde + NAD+ + H2O <=> (S)-3-Sulfolactate + NADH + H+ (R11677, EC 1.2.1.97). Catalysed by 3-sulfolactaldehyde dehydrogenase: gabD_1, gabD_2.
(2R)-3-Sulfolactate <=> 3-Sulfopyruvate. (2R)-3-Sulfolactate + NAD+ <=> 3-Sulfopyruvate + NADH + H+ (R07136, EC 1.1.1.37). Catalysed by malate dehydrogenase: mdh (PspKH34_07410).
